# L484_002276 targets

Organism: Morus notabilis
Source: PlantRegMap
Method: promoter motif matches that lie in conserved elements or pass the FunTFBS conservation filter

Targets with a functional binding site (FunTFBS) (6):
L484_025022, hypothetical, L484_001759, L484_009492, L484_018057, L484_020154

Targets with a motif in a conserved element (22):
L484_019531, L484_014671, L484_017001, L484_019773, L484_018642, L484_005875, L484_015854, L484_025703, L484_017995, L484_003136, L484_007699, L484_001417, L484_017762, L484_009762, L484_009700, L484_017676, L484_013729, L484_008205, L484_010388, L484_010657, L484_007711, L484_017132
